Organism: Rattus norvegicus (translated from human by orthology)
Evidence: text mining, prediction, high-throughput screens or automatic expansion of pathway diagrams; not curated as such by hand

Text-mined or predicted regulation:
- Transcription factors without a cited paper, each regulates transcription of [this gene product]: A0A8I5ZMQ8, Egr1, Esr1, Fos, Foxa1, Prdm14, Tfap2c [PAZAR, DoRothEA confidence D]; Gata3, Tp53 [HOCOMOCO, PAZAR, DoRothEA confidence C]

Target: Ccdc60
Identifier: A0A140TAG2